Organism: Cytobacillus depressus. Proteins placed by automatic annotation (unreviewed entries).

Sub-pathway: XMP from IMP
Step 1 of 1: IMP dehydrogenase (EC 1.1.1.205). Genes: guaB (F7731_25975, A0A6L3UVZ9)
  IMP + NAD(+) + H2O = XMP + NADH + H(+) [RHEA:11708]

Pathway: XMP biosynthesis via de novo pathway (purine metabolism) in Cytobacillus depressus.
